Fatty acid biosynthesis in Alca torda

Class: Lipid metabolism. Proteins placed by automatic annotation (unreviewed entries).

Member: 3-hydroxyacyl-[acyl-carrier-protein] dehydratase (EC 4.2.1.59); 3-oxoacyl-[acyl-carrier-protein] reductase (EC 1.1.1.100); beta-ketoacyl-[acyl-carrier-protein] synthase I (EC 2.3.1.41); [acyl-carrier-protein] S-malonyltransferase (EC 2.3.1.39); enoyl-[acyl-carrier-protein] reductase (NADPH, Re-specific) (EC 1.3.1.39); enoyl-[acyl-carrier-protein] reductase (EC 1.3.1.104); oleoyl-[acyl-carrier-protein] hydrolase (EC 3.1.2.14); [acyl-carrier-protein] S-acetyltransferase (EC 2.3.1.38). Genes: Fasn (ALCTOR_R07462, A0A7K6YB25)
  a (3R)-hydroxyacyl-[ACP] = a (2E)-enoyl-[ACP] + H2O [RHEA:13097]
  (3R)-hydroxydecanoyl-[ACP] = (2E)-decenoyl-[ACP] + H2O [RHEA:41860]
  a (3R)-hydroxyacyl-[ACP] + NADP(+) = a 3-oxoacyl-[ACP] + NADPH + H(+) [RHEA:17397]
  a fatty acyl-[ACP] + malonyl-[ACP] + H(+) = a 3-oxoacyl-[ACP] + holo-[ACP] + CO2 [RHEA:22836]
  holo-[ACP] + malonyl-CoA = malonyl-[ACP] + CoA [RHEA:41792]
  decanoyl-[ACP] + malonyl-[ACP] + H(+) = 3-oxododecanoyl-[ACP] + holo-[ACP] + CO2 [RHEA:41868]
  hexanoyl-[ACP] + malonyl-[ACP] + H(+) = 3-oxooctanoyl-[ACP] + holo-[ACP] + CO2 [RHEA:41836]
  tetradecanoyl-[ACP] + malonyl-[ACP] + H(+) = 3-oxohexadecanoyl-[ACP] + holo-[ACP] + CO2 [RHEA:41900]
  octanoyl-[ACP] + malonyl-[ACP] + H(+) = 3-oxodecanoyl-[ACP] + holo-[ACP] + CO2 [RHEA:41852]
  dodecanoyl-[ACP] + malonyl-[ACP] + H(+) = 3-oxotetradecanoyl-[ACP] + holo-[ACP] + CO2 [RHEA:41884]
  butanoyl-[ACP] + malonyl-[ACP] + H(+) = 3-oxohexanoyl-[ACP] + holo-[ACP] + CO2 [RHEA:41820]
  a 2,3-saturated acyl-[ACP] + NADP(+) = a (2E)-enoyl-[ACP] + NADPH + H(+) [RHEA:22564]
  (3R)-hydroxyhexadecanoyl-[ACP] = (2E)-hexadecenoyl-[ACP] + H2O [RHEA:41908]
  3-oxohexanoyl-[ACP] + NADPH + H(+) = (3R)-hydroxyhexanoyl-[ACP] + NADP(+) [RHEA:41824]
  hexadecanoyl-[ACP] + malonyl-[ACP] + H(+) = 3-oxooctadecanoyl-[ACP] + holo-[ACP] + CO2 [RHEA:41916]
  (3R)-hydroxyoctanoyl-[ACP] = (2E)-octenoyl-[ACP] + H2O [RHEA:41844]
  3-oxobutanoyl-[ACP] + NADPH + H(+) = (3R)-hydroxybutanoyl-[ACP] + NADP(+) [RHEA:41804]
  (3R)-hydroxytetradecanoyl-[ACP] = (2E)-tetradecenoyl-[ACP] + H2O [RHEA:41892]
  3-oxooctanoyl-[ACP] + NADPH + H(+) = (3R)-hydroxyoctanoyl-[ACP] + NADP(+) [RHEA:41840]
  (3R)-hydroxyhexanoyl-[ACP] = (2E)-hexenoyl-[ACP] + H2O [RHEA:41828]
  3-oxodecanoyl-[ACP] + NADPH + H(+) = (3R)-hydroxydecanoyl-[ACP] + NADP(+) [RHEA:41856]
  (3R)-hydroxydodecanoyl-[ACP] = (2E)-dodecenoyl-[ACP] + H2O [RHEA:41876]
  (2E)-butenoyl-[ACP] + NADPH + H(+) = butanoyl-[ACP] + NADP(+) [RHEA:41812]
  (3R)-hydroxybutanoyl-[ACP] = (2E)-butenoyl-[ACP] + H2O [RHEA:41808]
  3-oxohexadecanoyl-[ACP] + NADPH + H(+) = (3R)-hydroxyhexadecanoyl-[ACP] + NADP(+) [RHEA:41904]
  tetradecanoyl-[ACP] + H2O = tetradecanoate + holo-[ACP] + H(+) [RHEA:30123]
  3-oxooctadecanoyl-[ACP] + NADPH + H(+) = (3R)-hydroxyoctadecanoyl-[ACP] + NADP(+) [RHEA:41920]
  hexadecanoyl-[ACP] + H2O = hexadecanoate + holo-[ACP] + H(+) [RHEA:41932]
  3-oxododecanoyl-[ACP] + NADPH + H(+) = (3R)-hydroxydodecanoyl-[ACP] + NADP(+) [RHEA:41872]
  (2E)-decenoyl-[ACP] + NADPH + H(+) = decanoyl-[ACP] + NADP(+) [RHEA:41864]
  (2E)-dodecenoyl-[ACP] + NADPH + H(+) = dodecanoyl-[ACP] + NADP(+) [RHEA:41880]
  (2E)-tetradecenoyl-[ACP] + NADPH + H(+) = tetradecanoyl-[ACP] + NADP(+) [RHEA:41896]
  (2E)-octenoyl-[ACP] + NADPH + H(+) = octanoyl-[ACP] + NADP(+) [RHEA:41848]
  (3R)-hydroxyoctadecanoyl-[ACP] = (2E)-octadecenoyl-[ACP] + H2O [RHEA:41924]
  (2E)-octadecenoyl-[ACP] + NADPH + H(+) = octadecanoyl-[ACP] + NADP(+) [RHEA:41928]
  acetyl-[ACP] + malonyl-[ACP] + H(+) = 3-oxobutanoyl-[ACP] + holo-[ACP] + CO2 [RHEA:41800]
  3-oxotetradecanoyl-[ACP] + NADPH + H(+) = (3R)-hydroxytetradecanoyl-[ACP] + NADP(+) [RHEA:41888]
  (2E)-hexenoyl-[ACP] + NADPH + H(+) = hexanoyl-[ACP] + NADP(+) [RHEA:41832]
  (2E)-hexadecenoyl-[ACP] + NADPH + H(+) = hexadecanoyl-[ACP] + NADP(+) [RHEA:41912]
  holo-[ACP] + acetyl-CoA = acetyl-[ACP] + CoA [RHEA:41788]
Member: [acyl-carrier-protein] S-malonyltransferase (EC 2.3.1.39). Genes: Dep5 (ALCTOR_R06733, A0A7K6YIU3), Mcat (ALCTOR_R12145, A0A7K6YXK7)
  holo-[ACP] + malonyl-CoA = malonyl-[ACP] + CoA [RHEA:41792]
Member: very-long-chain (3R)-3-hydroxyacyl-CoA dehydratase (EC 4.2.1.134). Genes: Hacd1 (ALCTOR_R07927, A0A7K6YJU5), Hacd4 (ALCTOR_R00694, A0A7K6YQ14), Hacd3 (ALCTOR_R07232, A0A7K6Z1W1), Hacd2 (ALCTOR_R04491, A0A7K6Z499)
  a very-long-chain (3R)-3-hydroxyacyl-CoA = a very-long-chain (2E)-enoyl-CoA + H2O [RHEA:45812]
  (3R)-hydroxyhexadecanoyl-CoA = (2E)-hexadecenoyl-CoA + H2O [RHEA:39159]
